Phytohormone action > jasmonic acid > biosynthesis
Lonicera japonica, MapMan bin assignment (PLAZA 5.0)

Identifier: 11.7.1
Parent bin: Phytohormone action > jasmonic acid
Child terms with annotated genes: Phytohormone action > jasmonic acid > biosynthesis > phospholipase A (DAD1) (2); Phytohormone action > jasmonic acid > biosynthesis > 13-lipoxygenase (LOX) (6); Phytohormone action > jasmonic acid > biosynthesis > allene oxidase synthase (AOS) (4); Phytohormone action > jasmonic acid > biosynthesis > allene oxidase cyclase (AOC) (2); Phytohormone action > jasmonic acid > biosynthesis > oxophytodienoate export protein (JASSY) (1); Phytohormone action > jasmonic acid > biosynthesis > oxophytodienoate reductase (OPR3) (1); Phytohormone action > jasmonic acid > biosynthesis > OPC-8:CoA synthetase (ACS) (1); Phytohormone action > jasmonic acid > biosynthesis > OPC-8:CoA oxidase (ACX1) (1); Phytohormone action > jasmonic acid > biosynthesis > acyl-CoA thioesterase (ACH) (3)

Phytohormone action > jasmonic acid > biosynthesis > phospholipase A (DAD1) (2):
Lj7P547T6, Lj9P556T7

Phytohormone action > jasmonic acid > biosynthesis > 13-lipoxygenase (LOX) (6):
Lj2A660G25 Lj2C655T6 Lj2C658G1 Lj2C659G1 Lj9A533T76 Lj9C627G3

Phytohormone action > jasmonic acid > biosynthesis > allene oxidase synthase (AOS) (4):
Lj4C47T10, Lj5P203T43, Lj4A782T77, Lj4P781T76

Phytohormone action > jasmonic acid > biosynthesis > allene oxidase cyclase (AOC) (2):
Lj3P1019T19 Lj4A195T60

Phytohormone action > jasmonic acid > biosynthesis > oxophytodienoate export protein (JASSY) (1):
Lj3A1054T85

Phytohormone action > jasmonic acid > biosynthesis > oxophytodienoate reductase (OPR3) (1):
- Lj7A686T68

Phytohormone action > jasmonic acid > biosynthesis > OPC-8:CoA synthetase (ACS) (1):
- Lj4A13T54

Phytohormone action > jasmonic acid > biosynthesis > OPC-8:CoA oxidase (ACX1) (1):
Lj8A269T38

Phytohormone action > jasmonic acid > biosynthesis > acyl-CoA thioesterase (ACH) (3):
Lj7A514T27, Lj9A583T62, Lj7A514T28
